Isomerases: intramolecular oxidoreductases (EC 5.3) in the metabolic network rhea_CLOAB of Clostridium acetobutylicum (strain ATCC 824 / DSM 792 / JCM 1419 / IAM 19013 / LMG 5710 / NBRC 13948 / NRRL B-527 / VKM B-1787 / 2291 / W)

- phosphoribosylanthranilate isomerase: 1-(2-carboxyphenylamino)-1-deoxy-D-ribulose 5-phosphate <=> N-(5-phospho-beta-D-ribosyl)anthranilate [generic compartment 1]. Genes: CA_C3159. EC 5.3.1.24
- 1-(5-phosphoribosyl)-5-[(5-phosphoribosylamino)methylideneamino]imidazole-4-carboxamide isomerase: 1-(5-phospho-beta-D-ribosyl)-5-[(5-phospho-beta-D-ribosylamino)methylideneamino]imidazole-4-carboxamide <=> 5-[(5-phospho-1-deoxy-D-ribulos-1-ylimino)methylamino]-1-(5-phospho-beta-D-ribosyl)imidazole-4-carboxamide [generic compartment 1]. Genes: CA_C0940. EC 5.3.1.16
- galactose-6-phosphate isomerase: aldehydo-D-galactose 6-phosphate <=> keto-D-tagatose 6-phosphate [generic compartment 1]. Genes: CA_C2954 or CA_C2953. EC 5.3.1.26
- D-sedoheptulose-7-phosphate isomerase: D-glycero-alpha-D-manno-heptose 7-phosphate + D-glycero-beta-D-manno-heptose 7-phosphate <=> 2 D-sedoheptulose 7-phosphate [generic compartment 1]. Genes: CA_C3054. EC 5.3.1.28
- glucuronate isomerase: D-glucuronate + H(+) <=> beta-D-fructuronic acid [generic compartment 1]. Genes: CA_C0692. EC 5.3.1.12
- glucuronate isomerase: aldehydo-D-galacturonate <=> keto-D-tagaturonate [generic compartment 1]. Genes: CA_C0692. EC 5.3.1.12
- glucose-6-phosphate isomerase: alpha-D-glucose 6-phosphate <=> beta-D-fructose 6-phosphate [generic compartment 1]. Genes: CA_C2680. EC 5.3.1.9
- triose-phosphate isomerase: D-glyceraldehyde 3-phosphate <=> dihydroxyacetone phosphate [generic compartment 1]. Genes: CA_C0711. EC 5.3.1.1
- L-arabinose isomerase: beta-L-arabinopyranose <=> L-ribulose [generic compartment 1]. Genes: CA_C1342 or CA_C1346. EC 5.3.1.4
